Protein homeostasis > protein quality control
Oryza sativa ssp. indica, MapMan bin assignment (PLAZA 5.0)

Identifier: 19.1
Parent bin: Protein homeostasis
Child terms with annotated genes: Protein homeostasis > protein quality control > ER Quality Control (ERQC) machinery (20); Protein homeostasis > protein quality control > ribosome-associated chaperone activities (8); Protein homeostasis > protein quality control > mitochondrial Hsp70 chaperone system (6); Protein homeostasis > protein quality control > plastidial Hsp70 chaperone system (8); Protein homeostasis > protein quality control > cytosolic  Hsp70 chaperone system (31); Protein homeostasis > protein quality control > Hsp90 chaperone system (13); Protein homeostasis > protein quality control > Hsp60 chaperone system (13); Protein homeostasis > protein quality control > smallHsp holdase chaperone activities (10)

Protein homeostasis > protein quality control > ER Quality Control (ERQC) machinery (20):
OsR498G0100274100.01, OsR498G0102077100.01, OsR498G0102505800.01, OsR498G0102791300.01, OsR498G0203147600.01, OsR498G0204474500.01, OsR498G0204637100.01, OsR498G0305742100.01, OsR498G0307318800.01, OsR498G0408483600.01, OsR498G0509773100.01, OsR498G0509868500.01, OsR498G0509995400.01, OsR498G0511143700.01, OsR498G0613183900.01, OsR498G0713877300.01, OsR498G0815627400.01, OsR498G0816173800.01, OsR498G0917790500.01, OsR498G1221224400.01

Protein homeostasis > protein quality control > ribosome-associated chaperone activities (8):
OsR498G0101828700.01, OsR498G0102667300.01, OsR498G0305101800.01, OsR498G0305141300.01, OsR498G0307374300.01, OsR498G0408381200.01, OsR498G0510704100.01, OsR498G1221672300.01

Protein homeostasis > protein quality control > mitochondrial Hsp70 chaperone system (6):
OsR498G0305113000.01 OsR498G0815825400.01 OsR498G0916929200.01 OsR498G0204856200.01 OsR498G0917733200.01 OsR498G1221016100.01

Protein homeostasis > protein quality control > plastidial Hsp70 chaperone system (8):
- OsR498G0204965200.01
- OsR498G0204288300.01
- OsR498G0510537600.01
- OsR498G0305476700.01
- OsR498G0510400300.01
- OsR498G1221200700.01
- OsR498G0408590000.01
- OsR498G0510534000.01

Protein homeostasis > protein quality control > cytosolic  Hsp70 chaperone system (31):
- OsR498G0511276200.01
- OsR498G0305678500.01
- OsR498G0306484600.01
- OsR498G0409294900.01
- OsR498G0305681400.01
- OsR498G0203521900.01
- OsR498G0102268500.01
- OsR498G0305464200.01
- OsR498G0816484900.01
- OsR498G0917824800.01
- OsR498G0509655300.01
- OsR498G0100510100.01
- OsR498G0307294700.01
- OsR498G0816568800.01
- OsR498G0611551300.01
- OsR498G0917738600.01
- OsR498G0307287500.01
- OsR498G0815946000.01
- OsR498G1120767700.01
- OsR498G0409029500.01
- OsR498G0306670300.01
- OsR498G0815248600.01
- OsR498G0204108000.01
- OsR498G0202887800.01
- OsR498G0510988400.01
- OsR498G0101840300.01
- OsR498G0305654200.01
- OsR498G0511341800.01
- OsR498G0307174300.01
- OsR498G0102302100.01
- OsR498G0204448500.01

Protein homeostasis > protein quality control > Hsp90 chaperone system (13):
OsR498G0101574500.01 OsR498G0306053600.01 OsR498G0306696900.01 OsR498G0407437300.01 OsR498G0613307600.01 OsR498G0815886000.01 OsR498G0816352200.01 OsR498G0816402000.01 OsR498G0917672200.01 OsR498G0917700400.01 OsR498G0917701400.01 OsR498G0917857700.01 OsR498G1221710800.01

Protein homeostasis > protein quality control > Hsp60 chaperone system (13):
OsR498G1018856700.01, OsR498G0611782900.01, OsR498G0306007000.01, OsR498G0307400200.01, OsR498G1019219100.01, OsR498G0511265600.01, OsR498G0917535200.01, OsR498G0305217600.01, OsR498G0204884600.01, OsR498G1221297100.01, OsR498G0202806100.01, OsR498G0714840300.01, OsR498G0611505800.01

Protein homeostasis > protein quality control > smallHsp holdase chaperone activities (10):
- OsR498G0100123400.01
- OsR498G0100124200.01
- OsR498G0100286000.01
- OsR498G0204807700.01
- OsR498G0204889900.01
- OsR498G0305638500.01
- OsR498G0305639000.01
- OsR498G0408649700.01
- OsR498G0611870000.01
- OsR498G0612015400.01
